Methylglyoxal degradation in Shewanella baltica OS155

Class: Secondary metabolite metabolism. Proteins placed by automatic annotation (unreviewed entries).

Sub-pathway: (R)-lactate from methylglyoxal
Step 1 of 2: lactoylglutathione lyase (EC 4.4.1.5). Genes: Sbal_2269 (A3D4V2)
  (R)-S-lactoylglutathione = methylglyoxal + glutathione [RHEA:19069]
